L-lysine biosynthesis via DAP pathway in Metabacillus sediminilitoris

Class: Amino-acid biosynthesis. Proteins placed by automatic annotation (unreviewed entries).

Sub-pathway: (S)-tetrahydrodipicolinate from L-aspartate
Step 1 of 4: aspartate kinase (EC 2.7.2.4). Genes: E6W99_16590 (A0A4S4BUD7), E6W99_04370 (A0A4S4C2M3), dapG (E6W99_00885, A0A4S4CAT5)
  L-aspartate + ATP = 4-phospho-L-aspartate + ADP [RHEA:23776]
Step 2 of 4: aspartate-semialdehyde dehydrogenase (EC 1.2.1.11). Genes: asd (E6W99_00890, A0A4V3WG57)
  L-aspartate 4-semialdehyde + phosphate + NADP(+) = 4-phospho-L-aspartate + NADPH + H(+) [RHEA:24284]
Step 3 of 4: 4-hydroxy-tetrahydrodipicolinate synthase (EC 4.3.3.7). Genes: hpaI (E6W99_13970, A0A4S4BUP5), dapA (E6W99_11450, A0A4S4BWR6), dapA (E6W99_11770, A0A4S4BWW5), dapA (E6W99_00880, A0A4S4C5C9)
  L-aspartate 4-semialdehyde + pyruvate = (2S,4S)-4-hydroxy-2,3,4,5-tetrahydrodipicolinate + H2O + H(+) [RHEA:34171]
Step 4 of 4: 4-hydroxy-tetrahydrodipicolinate reductase (EC 1.17.1.8). Genes: dapB (E6W99_00200, A0A4S4C503)
  (S)-2,3,4,5-tetrahydrodipicolinate + NAD(+) + H2O = (2S,4S)-4-hydroxy-2,3,4,5-tetrahydrodipicolinate + NADH + H(+) [RHEA:35323]
  (S)-2,3,4,5-tetrahydrodipicolinate + NADP(+) + H2O = (2S,4S)-4-hydroxy-2,3,4,5-tetrahydrodipicolinate + NADPH + H(+) [RHEA:35331]

Sub-pathway: LL-2,6-diaminopimelate from (S)-tetrahydrodipicolinate (acetylase route)
Step 1 of 3: tetrahydrodipicolinate N-acetyltransferase (EC 2.3.1.89). Genes: dapD (E6W99_08350, A0A4S4BYR6)
  (S)-2,3,4,5-tetrahydrodipicolinate + acetyl-CoA + H2O = L-2-acetamido-6-oxoheptanedioate + CoA [RHEA:13085]
Step 3 of 3: N-acetyldiaminopimelate deacetylase (EC 3.5.1.47). Genes: E6W99_08345 (A0A4S4C0E9)
  N-acetyl-(2S,6S)-2,6-diaminopimelate + H2O = (2S,6S)-2,6-diaminopimelate + acetate [RHEA:20405]

Sub-pathway: DL-2,6-diaminopimelate from LL-2,6-diaminopimelate
Step 1 of 1: diaminopimelate epimerase (EC 5.1.1.7). Genes: dapF (E6W99_07590, A0A4S4C0C5)
  (2S,6S)-2,6-diaminopimelate = meso-2,6-diaminopimelate [RHEA:15393]

Sub-pathway: L-lysine from DL-2,6-diaminopimelate
Step 1 of 1: diaminopimelate decarboxylase (EC 4.1.1.20). Genes: lysA (E6W99_08445, A0A4S4C438)
  meso-2,6-diaminopimelate + H(+) = L-lysine + CO2 [RHEA:15101]
